Multi-process regulation > Programmed Cell Death (PCD) system > regulatory protein (LSD/LOL)
Chenopodium quinoa, MapMan bin assignment (MapMan store resource 546)

Identifier: 27.2.1
Parent bin: Multi-process regulation > Programmed Cell Death (PCD) system

Genes assigned to this bin (1):
- aur62007267-ra
